Metabolic network seed_Seed190650_1 of Caulobacter vibrioides (strain ATCC 19089 / CIP 103742 / CB 15) (Caulobacter crescentus): one group of reactions.

- N-(5-Phospho-beta-D-ribosyl)anthranilate ketol-isomerase (rxn02508): 1-(2-carboxyphenylamino)-1-deoxy-D-ribulose 5-phosphate <=> N-(5-phospho-beta-D-ribosyl)anthranilate [cytoplasm]. Genes: peg.3519
- N-(5'-Phospho-D-ribosylformimino)-5-amino-1- (5''-phospho-D-ribosyl)-4-imidazolecarboxamide ketol-isomerase (rxn03175): 1-(5-phospho-beta-D-ribosyl)-5-[(5-phospho-beta-D-ribosylamino)methylideneamino]imidazole-4-carboxamide <=> 5-[(5-phospho-1-deoxy-D-ribulos-1-ylimino)methylamino]-1-(5-phospho-beta-D-ribosyl)imidazole-4-carboxamide [cytoplasm]. Genes: peg.3710
- D-Galacturonate aldose-ketose-isomerase (rxn01457): beta-D-galacturonate <=> keto-D-tagaturonate [cytoplasm]. Genes: peg.1481
- R03966 (rxn02788): (2E,4Z)-2-hydroxyhexa-2,4-dienedioate <=> 4-oxalocrotonate [cytoplasm]. Genes: peg.2949
- D-glycero-beta-D-manno-heptose-7-phosphate aldose-ketose-isomerase (rxn03917): D-glycero-beta-D-manno-heptose 7-phosphate <=> D-sedoheptulose 7-phosphate [cytoplasm]
- D-glucuronate aldose-ketose-isomerase (rxn01080): D-glucuronate + H(+) <=> beta-D-fructuronic acid [cytoplasm]. Genes: peg.1481
- 5-Deoxy-glucuranate isomerase (rxn12146): DKH <=> 5-deoxy-D-glucuronate [cytoplasm]. Genes: peg.1294
- D-ribose-5-phosphate aldose-ketose-isomerase (rxn00777): alpha-D-ribofuranose 5-phosphate <=> D-ribulose 5-phosphate + 2 H(+) [cytoplasm]. Genes: peg.2286
- alpha-D-Glucose 6-phosphate ketol-isomerase (rxn01977): beta-D-glucose 6-phosphate <=> D-glucose 6-phosphate [cytoplasm]. Genes: peg.221
- beta-D-Glucose 6-phosphate ketol-isomerase (rxn02380): beta-D-glucose 6-phosphate <=> beta-D-fructose 6-phosphate [cytoplasm]. Genes: peg.221
- D-glucose-6-phosphate aldose-ketose-isomerase (rxn00558): beta-D-fructose 6-phosphate <=> D-glucose 6-phosphate [cytoplasm]. Genes: peg.221
- D-arabinose-5-phosphate aldose-ketose-isomerase (rxn01117): D-arabinose 5-phosphate <=> D-ribulose 5-phosphate [cytoplasm]
- D-glyceraldehyde-3-phosphate aldose-ketose-isomerase (rxn00747): D-glyceraldehyde 3-phosphate <=> dihydroxyacetone phosphate [cytoplasm]. Genes: peg.1880
- D-mannose-6-phosphate aldose-ketose-isomerase (rxn00559): beta-D-fructose 6-phosphate <=> alpha-D-mannose 6-phosphate [cytoplasm]. Genes: peg.3591

Group: Isomerases: intramolecular oxidoreductases (EC 5.3)
